Alpha-ribazole biosynthesis in Ruthenibacterium lactatiformans

Class: Nucleoside biosynthesis. Proteins placed by automatic annotation (unreviewed entries).

Sub-pathway: alpha-ribazole from 5,6-dimethylbenzimidazole
Step 1 of 2: nicotinate-nucleotide--dimethylbenzimidazole phosphoribosyltransferase (EC 2.4.2.21). Genes: cobT (TQ39_09780, A0A0D8IZY4)
  5,6-dimethylbenzimidazole + nicotinate beta-D-ribonucleotide = alpha-ribazole 5'-phosphate + nicotinate + H(+) [RHEA:11196]
